Cationic antimicrobial peptide (CAMP) resistance - Elizabethkingia anophelis NUHP1
KEGG pathway eao01503
Organism: Elizabethkingia anophelis NUHP1 (Prokaryotes > Bacteria > Bacteroidota > Elizabethkingia)
The steps and any description are KEGG's general ones. This genome's genes are matched to them by orthology.
Class: Human Diseases > Drug resistance: antimicrobial

[Interactions and regulation (reference wiring, genes placed by orthology)]
  BD94_0386 [acrA] group (BD94_0386 [acrA], BD94_0896 [acrA], BD94_0995 [acrA], BD94_1420 [acrA], BD94_2057 [acrA], BD94_2339 [acrA], BD94_2717 [acrA], BD94_2767 [acrA]) binds BD94_0385 [acrB] group (BD94_0385 [acrB], BD94_0895 [acrB], BD94_0994 [acrB], BD94_1421 [acrB], BD94_2058 [acrB], BD94_2340 [acrB], BD94_2718 [acrB], BD94_2768 [acrB]).
  The complex of BD94_0386 [acrA] group + BD94_0385 [acrB] group binds BD94_1781 [tolC] group (BD94_1781 [tolC], BD94_2436 [tolC], BD94_2713 [tolC], BD94_2769 [tolC], BD94_2942 [tolC], BD94_3923 [tolC], BD94_3956 [tolC]).
  BD94_2854 [lpxA] activates KDO2-lipid A.

[Genes]
  BD94_1762: hypothetical protein [K03760; EC 2.7.8.43]
  BD94_3698: N-acetylmuramoyl-L-alanine amidase [K01448; EC 3.5.1.28]
  BD94_3692: HtrA protease/chaperone protein [K04771; EC 3.4.21.107]
  BD94_2496: Peptidyl-prolyl cis-trans isomerase [K03767; EC 5.2.1.8]
  BD94_0386: efflux transporter, RND family, MFP subunit [K03585]
  BD94_0896: efflux transporter, RND family, MFP subunit [K03585]
  BD94_0995: putative RND efflux membrane fusion protein [K03585]
  BD94_1420: putative Co/Zn/Cd efflux system membrane fusion protein [K03585]
  BD94_2057: putative RND efflux membrane fusion protein [K03585]
  BD94_2339: efflux transporter, RND family, MFP subunit [K03585]
  BD94_2717: putative Co/Zn/Cd efflux system membrane fusion protein [K03585]
  BD94_2767: putative Co/Zn/Cd efflux system membrane fusion protein [K03585]
  BD94_0385: RND efflux system, inner membrane transporter CmeB [K18138]
  BD94_0895: RND efflux system, inner membrane transporter CmeB [K18138]
  BD94_0994: RND efflux system inner membrane transporter CmeB [K18138]
  BD94_1421: RND efflux system, inner membrane transporter CmeB [K18138]
  BD94_2058: RND efflux system, inner membrane transporter CmeB [K18138]
  BD94_2340: RND efflux system, inner membrane transporter CmeB [K18138]
  BD94_2718: Acriflavin resistance protein [K18138]
  BD94_2768: RND multidrug efflux transporter [K18138]
  BD94_1781: Outer membrane component of tripartite multidrug resistance system [K12340]
  BD94_2436: Outer membrane component of tripartite multidrug resistance system [K12340]
  BD94_2713: Outer membrane efflux protein precursor [K12340]
  BD94_2769: outer membrane efflux protein [K12340]
  BD94_2942: Outer membrane efflux protein [K12340]
  BD94_3923: hypothetical protein [K12340]
  BD94_3956: putative outer membrane efflux protein [K12340]
  BD94_2854: Acyl-[acyl-carrier-protein]--UDP-N-acetylglucosamine O-acyltransferase [K00677; EC 2.3.1.129]
